# Amyloid Neuropathies

Organism: Mus musculus
Source: Rat Genome Database disease ontology annotations
Evidence codes: ISO sequence orthology

Disorders of the peripheral nervous system associated with the deposition of AMYLOID in nerve tissue. Familial, primary (nonfamilial), and secondary forms have been described. Some familial subtypes demonstrate an autosomal dominant pattern of inheritance. Clinical manifestations include sensory loss, mild weakness, autonomic dysfunction, and CARPAL TUNNEL SYNDROME. (Adams et al., Principles of Neurology, 6th ed, p1349)

Genes annotated directly (4):
- App (amyloid beta precursor protein): ISO from CTD PMID:27567873
- Psen1 (presenilin 1): ISO from CTD PMID:27567873
- Ttr (transthyretin): ISO PMID:15793844
- Dusp1 (dual specificity phosphatase 1): ISO PMID:16515552

Further genes annotated to more specific terms (8):
Apoa1 Clu F10 F2 Gsn Pkp2 Tacstd2 Tgfbi

Identifier: DOID:9006478
Synonyms: Amyloid Neuropathy; Amyloid Polyneuropathies; Amyloid Polyneuropathy; Secondary Amyloid Neuropathies; Secondary Amyloid Neuropathy
Parent terms: is a peripheral nervous system disease; is a amyloidosis
Child terms with annotated genes: Familial Amyloid Polyneuropathies (9)
